Organism: Candidatus Blochmanniella floridana. Proteins placed by automatic annotation (unreviewed entries).

Sub-pathway: 3-deoxy-D-manno-octulosonate from D-ribulose 5-phosphate
Step 2 of 3: 3-deoxy-8-phosphooctulonate synthase (EC 2.5.1.55). Genes: kdsA (Bfl350, Q7VR72)
  D-arabinose 5-phosphate + phosphoenolpyruvate + H2O = 3-deoxy-alpha-D-manno-2-octulosonate-8-phosphate + phosphate [RHEA:14053]

Pathway: 3-deoxy-D-manno-octulosonate biosynthesis (carbohydrate biosynthesis) in Candidatus Blochmanniella floridana.
